# Protein homeostasis > proteolysis > protease inhibitor activities > PR6 protease inhibitor

Organism: Sequoiadendron giganteum
Source: MapMan bin assignment (PLAZA 5.0)

Genes assigned to this bin (3):
- SEGI_07667
- SEGI_12735
- SEGI_18954

Identifier: 19.4.6.4
Parent bin: Protein homeostasis > proteolysis > protease inhibitor activities
